# One carbon pool by folate - Frigoribacterium sp. NBH87
KEGG pathway frn00670
Organism: Frigoribacterium sp. NBH87 (Prokaryotes > Bacteria > Actinomycetota > Frigoribacterium)
The steps and any description are KEGG's general ones. This genome's genes are matched to them by orthology.
Class: Metabolism > Metabolism of cofactors and vitamins

C1-unit interconversion, prokaryotes (module M00140, partly present):
1. Tetrahydrofolate <=> 5,10-Methylenetetrahydrofolate. 5,10-Methylenetetrahydrofolate + Glycine + H2O <=> Tetrahydrofolate + L-Serine (R00945, EC 2.1.2.1). Catalysed by glycine hydroxymethyltransferase: F1C15_06690.
2. 5,10-Methylenetetrahydrofolate <=> 5,10-Methenyltetrahydrofolate. 5,10-Methylenetetrahydrofolate + NADP+ <=> 5,10-Methenyltetrahydrofolate + NADPH (R01220, EC 1.5.1.5). Catalysed by methylenetetrahydrofolate dehydrogenase (NADP+) / methenyltetrahydrofolate cyclohydrolase: F1C15_06685.
3. 5,10-Methenyltetrahydrofolate <=> 10-Formyltetrahydrofolate. 5,10-Methenyltetrahydrofolate + H2O <=> 10-Formyltetrahydrofolate + H+ (R01655, EC 3.5.4.9). Catalysed by methylenetetrahydrofolate dehydrogenase (NADP+) / methenyltetrahydrofolate cyclohydrolase: F1C15_06685.
4. 10-Formyltetrahydrofolate <=> Tetrahydrofolate. Reaction R00943. No gene is listed for this step.

Further reactions:
* Tetrahydrofolate <=> 5,10-Methylenetetrahydrofolate. [Protein]-S8-aminomethyldihydrolipoyllysine + Tetrahydrofolate <=> Dihydrolipoylprotein + 5,10-Methylenetetrahydrofolate + Ammonia (R04125, EC 2.1.2.10). Catalysed by glycine cleavage system T protein (aminomethyltransferase): gcvT (F1C15_04975).
* 5,10-Methylenetetrahydrofolate <=> Tetrahydrofolate. 5,10-Methylenetetrahydrofolate + dUMP + NADPH + H+ <=> Tetrahydrofolate + dTMP + NADP+ (R06613, EC 2.1.1.148). Catalysed by thymidylate synthase (FAD): F1C15_03480.
* 5,10-Methenyltetrahydrofolate => Folinic acid. Folinic acid <=> 5,10-Methenyltetrahydrofolate + H2O (R02300, EC 2.1.2.10). Catalysed by glycine cleavage system T protein (aminomethyltransferase): gcvT.
* Folinic acid => 5,10-Methenyltetrahydrofolate. ATP + Folinic acid + H+ <=> ADP + Orthophosphate + 5,10-Methenyltetrahydrofolate (R02301, EC 6.3.3.2). Catalysed by 5-formyltetrahydrofolate cyclo-ligase: F1C15_05760.
* 5,10-Methenyltetrahydrofolate => Tetrahydrofolate. 5'-Phosphoribosylglycinamide + 5,10-Methenyltetrahydrofolate + H2O <=> 5'-Phosphoribosyl-N-formylglycinamide + Tetrahydrofolate (R04326, EC 2.1.2.2). Catalysed by phosphoribosylglycinamide formyltransferase 1: F1C15_07045.
* 10-Formyltetrahydrofolate => Tetrahydrofolate. 10-Formyltetrahydrofolate + H2O <=> Formate + Tetrahydrofolate (R00944, EC 3.5.1.10). Catalysed by formyltetrahydrofolate deformylase: purU (F1C15_06970).
* 10-Formyltetrahydrofolate => Tetrahydrofolate. L-Methionyl-tRNA + 10-Formyltetrahydrofolate <=> Tetrahydrofolate + N-Formylmethionyl-tRNA (R03940, EC 2.1.2.9). Catalysed by methionyl-tRNA formyltransferase: F1C15_01735.
* 10-Formyltetrahydrofolate <=> Tetrahydrofolate. 10-Formyltetrahydrofolate + 5'-Phosphoribosylglycinamide <=> Tetrahydrofolate + 5'-Phosphoribosyl-N-formylglycinamide (R04325, EC 2.1.2.2). Catalysed by phosphoribosylglycinamide formyltransferase 1: F1C15_07045.
* 10-Formyltetrahydrofolate <=> Tetrahydrofolate. 10-Formyltetrahydrofolate + 1-(5'-Phosphoribosyl)-5-amino-4-imidazolecarboxamide <=> Tetrahydrofolate + 1-(5'-Phosphoribosyl)-5-formamido-4-imidazolecarboxamide (R04560, EC 2.1.2.3). Catalysed by phosphoribosylaminoimidazolecarboxamide formyltransferase / IMP cyclohydrolase: purH (F1C15_07040).

Modules complete in this genome:
* Glycine cleavage system (M00621)
